Organism: Pistricoccus aurantiacus. Proteins placed by automatic annotation (unreviewed entries).

Sub-pathway: (S)-tetrahydrodipicolinate from L-aspartate
Step 1 of 4: aspartate kinase (EC 2.7.2.4). Genes: FGL86_01900 (A0A5B8SLF2)
  L-aspartate + ATP = 4-phospho-L-aspartate + ADP [RHEA:23776]
Step 2 of 4: aspartate-semialdehyde dehydrogenase (EC 1.2.1.11). Genes: asd (FGL86_15595, A0A5B8SZX8)
  L-aspartate 4-semialdehyde + phosphate + NADP(+) = 4-phospho-L-aspartate + NADPH + H(+) [RHEA:24284]
Step 3 of 4: 4-hydroxy-tetrahydrodipicolinate synthase (EC 4.3.3.7). Genes: dapA (FGL86_07980, A0A5B8SQS5)
  L-aspartate 4-semialdehyde + pyruvate = (2S,4S)-4-hydroxy-2,3,4,5-tetrahydrodipicolinate + H2O + H(+) [RHEA:34171]
Step 4 of 4: 4-hydroxy-tetrahydrodipicolinate reductase (EC 1.17.1.8). Genes: dapB (FGL86_05310, A0A5B8SUC1)
  (S)-2,3,4,5-tetrahydrodipicolinate + NAD(+) + H2O = (2S,4S)-4-hydroxy-2,3,4,5-tetrahydrodipicolinate + NADH + H(+) [RHEA:35323]
  (S)-2,3,4,5-tetrahydrodipicolinate + NADP(+) + H2O = (2S,4S)-4-hydroxy-2,3,4,5-tetrahydrodipicolinate + NADPH + H(+) [RHEA:35331]

Sub-pathway: LL-2,6-diaminopimelate from (S)-tetrahydrodipicolinate (succinylase route)
Step 1 of 3: 2,3,4,5-tetrahydropyridine-2,6-dicarboxylate N-succinyltransferase (EC 2.3.1.117). Genes: dapD (FGL86_06615, A0A5B8SNN8)
  (S)-2,3,4,5-tetrahydrodipicolinate + succinyl-CoA + H2O = (S)-2-succinylamino-6-oxoheptanedioate + CoA [RHEA:17325]
Step 3 of 3: succinyl-diaminopimelate desuccinylase (EC 3.5.1.18). Genes: dapE (FGL86_06610, A0A5B8SR88)
  N-succinyl-(2S,6S)-2,6-diaminopimelate + H2O = (2S,6S)-2,6-diaminopimelate + succinate [RHEA:22608]

Sub-pathway: DL-2,6-diaminopimelate from LL-2,6-diaminopimelate
Step 1 of 1: diaminopimelate epimerase (EC 5.1.1.7). Genes: dapF (FGL86_05085, A0A5B8SUY3)
  (2S,6S)-2,6-diaminopimelate = meso-2,6-diaminopimelate [RHEA:15393]

Sub-pathway: L-lysine from DL-2,6-diaminopimelate
Step 1 of 1: diaminopimelate decarboxylase (EC 4.1.1.20). Genes: lysA (FGL86_05090, A0A5B8SQE5)
  meso-2,6-diaminopimelate + H(+) = L-lysine + CO2 [RHEA:15101]

Pathway: L-lysine biosynthesis via DAP pathway (amino-acid biosynthesis) in Pistricoccus aurantiacus.
